Organism: Ananas comosus
Source: MapMan bin assignment (PLAZA 5.0)

Genes assigned to this bin (1):
- Aco005456

MapMan bin: RNA processing > organelle machinery > RNA modification > C-to-U RNA editing > PPR-type RNA editing factor activities > RNA editing factor (ECB2/VAC1)
Identifier: 16.11.3.3.4.42
Parent bin: RNA processing > organelle machinery > RNA modification > C-to-U RNA editing > PPR-type RNA editing factor activities
